Protoporphyrin-IX biosynthesis in Polyporus arcularius HHB13444

Class: Porphyrin-containing compound metabolism. Proteins placed by automatic annotation (unreviewed entries).

Sub-pathway: 5-aminolevulinate from glycine
Step 1 of 1: 5-aminolevulinate synthase (EC 2.3.1.37). Genes: K466DRAFT_524065 (A0A5C3PBY5)
  succinyl-CoA + glycine + H(+) = 5-aminolevulinate + CO2 + CoA [RHEA:12921]

Sub-pathway: coproporphyrinogen-III from 5-aminolevulinate
Step 1 of 4: porphobilinogen synthase (EC 4.2.1.24). Genes: K466DRAFT_588171 (A0A5C3P6S4)
  2 5-aminolevulinate = porphobilinogen + 2 H2O + H(+) [RHEA:24064]
Step 4 of 4: uroporphyrinogen decarboxylase (EC 4.1.1.37). Genes: K466DRAFT_576169 (A0A5C3PLF3)
  uroporphyrinogen III + 4 H(+) = coproporphyrinogen III + 4 CO2 [RHEA:19865]

Sub-pathway: protoporphyrin-IX from protoporphyrinogen-IX
Step 1 of 1: protoporphyrinogen oxidase (EC 1.3.3.4). Genes: K466DRAFT_526683 (A0A5C3P5V9), K466DRAFT_480470 (A0A5C3PUY5)
  protoporphyrinogen IX + 3 O2 = protoporphyrin IX + 3 H2O2 [RHEA:25576]

Not placed at a step:
Other members. Genes: K466DRAFT_38073 (A0A5C3NQS7), K466DRAFT_644086 (A0A5C3PN28), K466DRAFT_580278 (A0A5C3PWG3)
